Organism: Kushneria phosphatilytica. Proteins placed by automatic annotation (unreviewed entries).

Member: D-glycero-beta-D-manno-heptose-7-phosphate kinase (EC 2.7.1.167); D-glycero-beta-D-manno-heptose 1-phosphate adenylyltransferase (EC 2.7.7.70). Genes: hldE (FY550_00180, A0A5C0ZVU2)
  D-glycero-beta-D-manno-heptose 7-phosphate + ATP = D-glycero-beta-D-manno-heptose 1,7-bisphosphate + ADP + H(+) [RHEA:27473]
  D-glycero-beta-D-manno-heptose 1-phosphate + ATP + H(+) = ADP-D-glycero-beta-D-manno-heptose + diphosphate [RHEA:27465]
Member: lipid IVA 3-deoxy-D-manno-octulosonic acid transferase (EC 2.4.99.12). Genes: FY550_00185 (A0A1S1NU72)
  lipid IVA (E. coli) + CMP-3-deoxy-beta-D-manno-octulosonate = alpha-Kdo-(2->6)-lipid IVA (E. coli) + CMP + H(+) [RHEA:28066]
Member: 3-deoxy-D-manno-octulosonic acid kinase (EC 2.7.1.166). Genes: kdkA (FY550_00170, A0A1S1NU03)
  an alpha-Kdo-(2->6)-lipid IVA + ATP = a 4-O-phospho-alpha-Kdo-(2->6)-lipid IVA + ADP + H(+) [RHEA:74271]

Pathway: LPS core biosynthesis (bacterial outer membrane biogenesis) in Kushneria phosphatilytica.
